A KEGG organism pathway
Organism: Ferruginibacter lapsinanis (Prokaryotes > Bacteria > Bacteroidota > Ferruginibacter)
Derived from the reference map by orthology, which does not show that the pathway is active here.
Only part of this genome's gene assignments is listed here.

Genes
* LK994_06900: DUF4982 domain-containing protein [K01190; EC 3.2.1.23]

The pathway described above: Other glycan degradation - Ferruginibacter lapsinanis
KEGG pathway flp00511
Class: Metabolism > Glycan biosynthesis and metabolism
